Organism: Strongyloides papillosus. Proteins placed by automatic annotation (unreviewed entries).

Other members. Genes: A0A0N5C7A3, A0A0N5C8G2

Pathway: GDP-L-fucose biosynthesis via de novo pathway (nucleotide-sugar biosynthesis) in Strongyloides papillosus.
